Glycerolipid metabolism - Allochromatium vinosum
KEGG pathway alv00561
Organism: Allochromatium vinosum (Prokaryotes > Bacteria > other Gammaproteobacteria > Allochromatium)
Genes are placed on KEGG's reference pathway by orthology. The organism may not use every step.
Class: Metabolism > Lipid metabolism

## Acylglycerol degradation (module M00098, partly present)
1) Triacylglycerol => 1,2-Diacyl-sn-glycerol. Triacylglycerol + H2O <=> 1,2-Diacyl-sn-glycerol + Fatty acid (R02250, EC 3.1.1.3). Catalysed by triacylglycerol lipase: Alvin_3300.
2) 1,2-Diacyl-sn-glycerol => 1-Acylglycerol. 1,2-Diacyl-sn-glycerol + H2O <=> 1-Acylglycerol + Fatty acid (R02687, EC 3.1.1.3). Catalysed by triacylglycerol lipase: Alvin_3300.
3) 1-Acylglycerol => Glycerol. Reaction R01351. No gene is listed for this step.

## Further reactions
  1-Acyl-sn-glycerol 3-phosphate => Phosphatidate. Phosphatidate + CoA <=> 1-Acyl-sn-glycerol 3-phosphate + Acyl-CoA (R02241, EC 2.3.1.51). Catalysed by 1-acyl-sn-glycerol-3-phosphate acyltransferase: Alvin_2388, Alvin_3005.
  UDP-glucose => UDP-6-sulfoquinovose. UDP-glucose + Sulfite <=> UDP-6-sulfoquinovose + H2O (R05775, EC 3.13.1.1). Catalysed by UDP-sulfoquinovose synthase: Alvin_0220.
  Acyl phosphate + sn-Glycerol 3-phosphate => 1-Acyl-sn-glycerol 3-phosphate. Acyl phosphate + sn-Glycerol 3-phosphate <=> 1-Acyl-sn-glycerol 3-phosphate + Orthophosphate (R12241, EC 2.3.1.275). Catalysed by acyl phosphate:glycerol-3-phosphate acyltransferase: Alvin_1834.
  1,2-Diacyl-sn-glycerol => Phosphatidate. ATP + 1,2-Diacyl-sn-glycerol <=> ADP + Phosphatidate (R02240, EC 2.7.1.107). Catalysed by diacylglycerol kinase (ATP): Alvin_0910.
  1,2-Diacyl-sn-glycerol => 1,2-Diacyl-3-alpha-D-glucosyl-sn-glycerol. UDP-glucose + 1,2-Diacyl-sn-glycerol <=> UDP + 1,2-Diacyl-3-alpha-D-glucosyl-sn-glycerol (R10850, EC 2.4.1.337). Catalysed by 1,2-diacylglycerol 3-alpha-glucosyltransferase: Alvin_0376.
  D-Glycerate => 2-Phospho-D-glycerate. D-Glycerate + ATP <=> 2-Phospho-D-glycerate + ADP (R08572, EC 2.7.1.165). Catalysed by glycerate 2-kinase: Alvin_0475.
  Glycerol <=> D-Glyceraldehyde. Glycerol + NADP+ <=> D-Glyceraldehyde + NADPH + H+ (R01041, EC 1.1.1.2). Catalysed by alcohol dehydrogenase (NADP+): Alvin_1467.
  Acyl-[acyl-carrier protein] => Acyl phosphate. Acyl-[acyl-carrier protein] + Orthophosphate <=> Acyl phosphate + Acyl-carrier protein (R12240, EC 2.3.1.274). Catalysed by phosphate acyltransferase: Alvin_1894.
